A KEGG organism pathway
Organism: Kwoniella newhampshirensis (Eukaryotes > Fungi > Basidiomycetes > Tremellomycetes)
Genes are placed on KEGG's reference pathway by orthology. The organism may not use every step.

[Reactions]
* Dolichyl phosphate D-mannose + [Protein]-L-serine <=> Dolichyl phosphate + G13027 (R07620, EC 2.4.1.109). Catalysed by dolichyl-phosphate-mannose-protein mannosyltransferase: IAR55_002644 (92179902), IAR55_005400 (92182658), IAR55_005861 (92183119).
* GDP-D-mannose + G13027 <=> GDP + G10737 (R09300, EC 2.4.1.-). Catalysed by alpha 1,2-mannosyltransferase: IAR55_000315 (92177575).
* GDP-D-mannose + G10737 <=> GDP + G10842 (R09301, EC 2.4.1.-). Catalysed by alpha 1,2-mannosyltransferase: IAR55_000315.

The pathway described above: Other types of O-glycan biosynthesis - Kwoniella newhampshirensis
KEGG pathway kne00514
Class: Metabolism > Glycan biosynthesis and metabolism
